One subsystem of AGORA2 Lactobacillus johnsonii ERR2221205, a genome-scale metabolic model of Lactobacillus johnsonii ERR2221205, version 2.01: 7 reactions and 2 genes.
Reactions are grouped by the subsystem they have in other AGORA2 strains.

1. 2-Acetolactate pyruvate-lyase (carboxylating), EC 2.2.1.6
   (S)-2-Acetolactate + Thiamine diphosphate <-> Hydroxy ethyl Thiamin diphosphate + Pyruvate  (cytoplasm)
   Genes: ERR2221205.contigs.RAST.CDS.1316

2. pyruvatethiamin diphosphate acetaldehydetransferase, EC 2.2.1.6
   H+ + Pyruvate + Thiamine diphosphate -> CO2 + Hydroxy ethyl Thiamin diphosphate  (cytoplasm)
   Genes: ERR2221205.contigs.RAST.CDS.1316

3. Isoleucine Transaminase, EC 2.6.1.42
   2-Oxoglutarate + L-isoleucine <-> 3-methyl-2-oxopentanoate + L-glutamate  (cytoplasm)

4. 2-oxoisovalerate dehydrogenase (acylating; 3-methyl-2-oxopentanoate), EC 1.2.1.25
   3-methyl-2-oxopentanoate + CoA + NAD+ -> 2-methylbutanoyl-CoA(4-) + CO2 + NADH  (cytoplasm)

5. Leucine Transaminase, EC 2.6.1.42, 2.6.1.6, 2.6.1.67
   2-Oxoglutarate + L-leucine <-> 4-methyl-2-oxopentanoate + L-glutamate  (cytoplasm)

6. 2-oxoisovalerate dehydrogenase (acylating; 4-methyl-2-oxopentaoate), EC 1.2.1.25
   4-methyl-2-oxopentanoate + CoA + NAD+ <-> CO2 + Isovaleryl-CoA + NADH  (cytoplasm)

7. 2-Methylacetyl-CoA thiolase, EC 2.3.1.16
   2-methylacetoacetyl-CoA(4-) + CoA -> Acetyl-CoA + Propanoyl-CoA  (cytoplasm)
   Genes: ERR2221205.contigs.RAST.CDS.1591

Genes: ERR2221205.contigs.RAST.CDS.1316, ERR2221205.contigs.RAST.CDS.1591

Subsystem: Valine, leucine, and isoleucine metabolism